Organism: Puccinia striiformis f. sp. tritici PST-78. Proteins placed by automatic annotation (unreviewed entries).

Sub-pathway: GMP from XMP (L-Gln route)
Step 1 of 1: GMP synthase (glutamine-hydrolyzing) (EC 6.3.5.2). Genes: PSTG_02633 (A0A0L0VYE7)
  XMP + L-glutamine + ATP + H2O = GMP + L-glutamate + AMP + diphosphate + 2 H(+) [RHEA:11680]

Pathway: GMP biosynthesis (purine metabolism) in Puccinia striiformis f. sp. tritici PST-78.
